Aromatic Compound degradation in Allosalinactinospora lopnorensis CA15 2
Subsystem of EMBL GEMs Allosalinactinospora lopnorensis CA15 2, a genome-scale metabolic model of Allosalinactinospora lopnorensis CA15 2. It holds 5 reactions and 5 genes.
The model file names no subsystems; reactions are grouped by the subsystem or pathway that their identifiers have in BiGG, VMH, KEGG or MetaCyc, so a group may be only a fragment of its pathway.

reaction | equation | compartment | EC | gene rule | PMID
Benzaldehyde dehydrogenase | H2O + NAD+ + Benzaldehyde -> 2 H+ + NADH + Benzoate | cytosol | 1.2.1.29 | WP_046467988.1 or WP_046469071.1 | -
Succinyl:benzoate CoA transferase | 4 H+ + Succinyl-CoA + Benzoate <-> Succinate + Benzoyl-CoA | cytosol | - | - | -
Succinyl:4-hydroxybenzoate CoA transferase | 4-Hydroxybenzoate + Succinyl-CoA <-> Succinate + 4 hydroxybenoyl CoA | cytosol | - | - | -
4-hydroxybenzoylCoA reducatse | 6 H+ + 4 hydroxybenoyl CoA + Ferredoxin (reduced form 4:2) -> H2O + Benzoyl-CoA + Ferredoxin (oxidized form 4:2) | cytosol | - | WP_046468448.1 and WP_046471546.1 and WP_046472183.1 | -
VNDH 2 | H2O + NAD+ + 4-Hydroxybenzaldehyde -> 4-Hydroxybenzoate + 2 H+ + NADH | cytosol | 1.2.1.64 | WP_046467988.1 | -